ADAM23: predicted functional interactions
Reactome functional interaction network. Organism: Homo sapiens.

- ADAM23 has a predicted functional interaction (classifier score) with ADAM11 (0.96), ADAM28 (0.91), ADAM32 (0.89), ADAM33 (0.89), ADAM7 (0.89), ADAM8 (0.89).